Organism: Camellia sinensis
Source: TeaCyc enzyme list, placed on PMN pathways by enzyme name (computationally predicted pathway/genome database)

Reaction steps:
1. glycerone phosphate + NAD(P)H + H+ => sn-glycerol 3-phosphate + NAD(P)+ (EC 1.1.1.94)
   no enzyme is linked to this step in the database
2. an acyl-CoA + sn-glycerol 3-phosphate => a 2-lysophosphatidate + coenzyme A (EC 2.3.1.15)
   enzyme: acyl-CoA:sn-glycerol-3-phosphate 1-O-acyltransferase, encoded by CSS0023468, CSS0001538, CSS0024637, CSS0024694, CSS0006030, CSS0014071, CSS0014896, CSS0016066, CSS0016534
3. an acyl-CoA + a 2-lysophosphatidate => a phosphatidate + coenzyme A (EC 2.3.1.51)
   enzyme: acyl-CoA:1-acyl-sn-glycerol-3-phosphate 2-O-acyltransferase, encoded by CSS0042982, CSS0000810, CSS0001423, CSS0024237, CSS0025626, CSS0004224, CSS0004600, CSS0008954, CSS0031572, CSS0013587, CSS0046054, CSS0047602, CSS0048764, CSS0037444, CSS0039186
4. CTP + a phosphatidate + H+ => a CDP-diacylglycerol + diphosphate (EC 2.7.7.41)
   enzyme: CTP:phosphatidate cytidyltransferase, encoded by CSS0019742, CSS0024520, CSS0025552, CSS0027291, CSS0009685, CSS0046286, CSS0034787, CSS0039409
5. a CDP-diacylglycerol + sn-glycerol 3-phosphate => CMP + a phosphatidylglycerophosphate + H+ (EC 2.7.8.5)
   enzyme: phosphatidylglycerophosphate synthase, encoded by CSS0020457, CSS0002693, CSS0038783
6. a phosphatidylglycerophosphate + H2O => a phosphatidylglycerol + phosphate (EC 3.1.3.27)
   enzyme: phosphatidylglycerophosphatase, encoded by CSS0038062

Genes (36): CSS0023468, CSS0001538, CSS0024637, CSS0024694, CSS0006030, CSS0014071, CSS0014896, CSS0016066, CSS0016534, CSS0042982, CSS0000810, CSS0001423, CSS0024237, CSS0025626, CSS0004224, CSS0004600, CSS0008954, CSS0031572, CSS0013587, CSS0046054, CSS0047602, CSS0048764, CSS0037444, CSS0039186, CSS0019742, CSS0024520, CSS0025552, CSS0027291, CSS0009685, CSS0046286, CSS0034787, CSS0039409, CSS0020457, CSS0002693, CSS0038783, CSS0038062

Pathway name: phosphatidylglycerol biosynthesis II (non-plastidic)

Identifier: PWY4FS-8
Pathway class: Phosphatidylglycerol Biosynthesis
Sub-pathways: CDP-diacylglycerol biosynthesis I
Evidence in the reference record: computational

Summary (from the reference record of this pathway):
The biosynthesis of phosphatidylglycerol occurs at three subcellular locations, chloroplast, mitochondrion and ER. The chloroplastidic pathway (phosphatidylglycerol biosynthesis I (plastidic)) utilizes acyl-ACP as the acyl-donor [PMID 16774646], whereas the non-chloroplastidic pathway (depicted here) uses acyl-CoA as the acyl-donor.
